AGORA2 Bdellovibrio bacteriovorus str Tiberius: genome-scale metabolic model of Bdellovibrio bacteriovorus str Tiberius (version 2.01)
AGORA2 reconstructs the metabolism of human-associated microbes: drafts from KBase/ModelSEED refined with the DEMETER pipeline (Heinken et al. 2023, PMID 36658342).

The model has 1143 reactions, 1089 metabolites and 475 genes. Metabolites by compartment: cytosol 881, extracellular space 104, periplasm 104.

Subsystems (reactions, genes):
- Transport, periplasmatic: 210, 0
- Glycerophospholipid metabolism: 158, 22
- Fatty acid synthesis: 116, 10
- Exchange/demand reaction: 114, 101
- Nucleotide interconversion: 51, 30
- Lipopolysaccharide biosynthesis: 31, 14
- Valine, leucine, and isoleucine metabolism: 28, 22
- Glycolysis/gluconeogenesis: 22, 20
- Ubiquinone and other terpenoid-quinone biosynthesis: 19, 5
- Cell wall biosynthesis: 19, 17
- Arginine and proline metabolism: 18, 12
- Peptide metabolism: 18, 5
- Citric acid cycle: 17, 15
- NAD metabolism: 15, 8
- Methionine and cysteine metabolism: 13, 11
- Pyrimidine synthesis: 12, 16
- Purine synthesis: 11, 10
- Reactions with no subsystem: 11, 7
- Terpenoid backbone biosynthesis: 11, 1
- Folate metabolism: 11, 6
- Pentose phosphate pathway: 11, 9
- CoA synthesis: 10, 6
- Vitamin B2 metabolism: 10, 8
- Phenylalanine metabolism: 10, 7
- Heme synthesis: 10, 8
- Purine catabolism: 9, 7
- Pyruvate metabolism: 9, 13
- Fatty acid oxidation: 9, 9
- Vitamin B12 metabolism: 9, 1
- Glycine, serine, alanine, and threonine metabolism: 9, 14
- Histidine metabolism: 9, 11
- Aminosugar metabolism: 8, 8
- Alanine and aspartate metabolism: 7, 6
- Vitamin B6 metabolism: 7, 4
- Glutamate metabolism: 7, 5
- Butanoate metabolism: 6, 7
- Propanoate metabolism: 6, 8
- Lysine metabolism: 6, 5
- Glutathione metabolism: 5, 8
- Pyrimidine catabolism: 5, 3
- Galactose metabolism: 5, 1
- Fructose and mannose metabolism: 5, 3
- Beta-alanine metabolism: 4, 2
- Nucleotide salvage pathway: 4, 4
- Drug metabolism: 4, 2
- Tetrahydrobiopterin metabolism: 4, 4
- Cholesterol metabolism: 4, 3
- Unassigned: 4, 2
- Urea cycle: 3, 2
- Starch and sucrose metabolism: 3, 2
- Squalene and cholesterol synthesis: 3, 3
- Glyoxylate and dicarboxylate metabolism: 3, 3
- Inositol phosphate metabolism: 3, 1
- ROS detoxification: 3, 9
- Thiamine metabolism: 3, 5
- Tyrosine metabolism: 2, 3
- Nucleotide sugar metabolism: 2, 2
- tRNA Charging: 2, 2
- Nitrogen metabolism: 2, 1
- Others: 2, 4
- Carbon fixation pathways in prokaryotes: 1, 1
- Tryptophan metabolism: 1, 4
- Biotin metabolism: 1, 2
- Aminobenzoate degradation: 1, 1
- Transport, extracellular: 1, 0
- Miscellaneous: 1, 2
- Oxidative phosphorylation: 1, 1
- Lipoate metabolism: 1, 1
- Selenoamino acid metabolism: 1, 1
- Plant polysaccharide degradation: 1, 0
- Sulfur metabolism: 1, 1